Limonene and pinene degradation in Pseudomonas iridis
Subsystem of 2710587.3 (emmamglass/ProbioticsAndWomensHealth), a genome-scale metabolic model of Pseudomonas iridis. It holds 11 reactions and 23 genes.
The model file names no subsystems; reactions are grouped by the subsystem or pathway that their identifiers have in BiGG, VMH, KEGG or MetaCyc, so a group may be only a fragment of its pathway.
The model names genes by KEGG entries, such as lmoi:VV02_16325. These are probably homologs, not this organism's own genes.

reaction | equation | compartment | EC | gene rule | PMID
4-isopropenyl-7-methyloxepan-2-one lactonohydrolase | (4S,7R)-4-Isopropenyl-7-methyl-2-oxo-oxepanone + H2O => (3S)-6-Hydroxy-3-isopropenyl-heptanoate + H+ | cytosol | 3.1.1.83 | lmoi:VV02_16325 or mhey:H2LOC_009330 or lmoi:VV02_08280 | -
limonene,NADPH:oxygen oxidoreductase | (+)-Limonene + NADPH + O2 + H+ => Limonene oxide + H2O + NADP | cytosol | 1.14.13.107 | amyb:BKN51_26440 or mft:XA26_26540 | -
(S)-limonene,NADH:oxygen oxidoreductase | Limonene + NADH + O2 + H+ => (4S)-Limonene-1,2-epoxide + H2O + NAD | cytosol | 1.14.13.107 | amyb:BKN51_26440 or mft:XA26_26540 | -
Limonene 1,2-Monooxygenase | NADH + O2 + H+ + (+)-Limonene => H2O + NAD + Limonene oxide | cytosol | 1.14.13.107 | amyb:BKN51_26440 or mft:XA26_26540 | -
(S)-limonene,NADPH:oxygen oxidoreductase | NADPH + O2 + H+ + Limonene => H2O + NADP + (4S)-Limonene-1,2-epoxide | cytosol | 1.14.13.107 | amyb:BKN51_26440 or mft:XA26_26540 | -
cis-2-Methyl-5-isopropylhexa-2,5-dienoyl-CoA hydro-lyase | cis-2-Methyl-5-isopropylhexa-2,5-dienoyl-CoA + H2O <=> 3-Hydroxy-2,6-dimethyl-5-methylene-heptanoyl-CoA | cytosol | 4.2.1.17 | bgo:BM43_5782 or pfo:Pfl01_1744 or pman:OU5_5470 or pvr:PverR02_19805 or pke:DLD99_09535 or pke:DLD99_15025 or anx:ACH33_09500 or pfo:Pfl01_2882 or nao:Y958_07130 or pkr:AYO71_21755 | -
trans-2-Methyl-5-isopropylhexa-2,5-dienoyl-CoA hydro-lyase | trans-2-Methyl-5-isopropylhexa-2,5-dienoyl-CoA + H2O <=> 3-Hydroxy-2,6-dimethyl-5-methylene-heptanoyl-CoA | cytosol | 4.2.1.17 | bgo:BM43_5782 or pfo:Pfl01_1744 or pman:OU5_5470 or pvr:PverR02_19805 or pke:DLD99_09535 or pke:DLD99_15025 or anx:ACH33_09500 or pfo:Pfl01_2882 or nao:Y958_07130 or pkr:AYO71_21755 | -
Perillyl-alcohol:NAD+ oxidoreductase | Perillyl alcohol + NAD <=> Perillaldehyde + NADH + H+ | cytosol | 1.1.1.144 | ag:AAC25032 | -
Aldehyde:NAD+ oxidoreductase | Perillaldehyde + H2O + NAD <=> Perillic acid + NADH + 2 H+ | cytosol | 1.2.1.3 | cnc:CNE_BB1p05400 or sld:T261_0279 or bxe:Bxe_A0172 or pke:DLD99_03065 or rfr:Rfer_1025 or rhod:AOT96_30700 | -
limonene-1,2-epoxide hydrolase | (1R,2R,4S)-1-methyl-4-(prop-1-en-2-yl)cyclohexane-1,2-diol => H2O + (4S)-Limonene-1,2-epoxide | cytosol | 3.3.2.8 | phb:HYN04_03115 | -
limonene-1,2-epoxide hydrolase | Limonene-1,2-diol => Limonene oxide + H2O | cytosol | 3.3.2.8 | phb:HYN04_03115 | -